Organism: Acinetobacter schindleri NIPH 900. Proteins placed by automatic annotation (unreviewed entries).

Sub-pathway: UDP from UMP (UMPK route)
Step 1 of 1: UMP kinase (EC 2.7.4.22). Genes: pyrH (F965_00587, N8Y3W3)
  UMP + ATP = UDP + ADP [RHEA:24400]

Sub-pathway: CTP from UDP
Step 2 of 2: CTP synthase (glutamine hydrolyzing) (EC 6.3.4.2). Genes: pyrG (F965_02174, N8XZJ4)
  UTP + L-glutamine + ATP + H2O = CTP + L-glutamate + ADP + phosphate + 2 H(+) [RHEA:26426]
  L-glutamine + H2O = L-glutamate + NH4(+) [RHEA:15889]
  UTP + NH4(+) + ATP = CTP + ADP + phosphate + 2 H(+) [RHEA:16597]

Pathway: CTP biosynthesis via de novo pathway (pyrimidine metabolism) in Acinetobacter schindleri NIPH 900.
